Agrobacterium rosae rho-7.1

Carbohydrate-active enzymes of this genome, by CAZy family (locus or protein name [GenBank protein]).
Taxonomy ID: 1972867
Lineage: cellular organisms; Bacteria; Pseudomonadati; Pseudomonadota; Alphaproteobacteria; Hyphomicrobiales; Rhizobiaceae; Rhizobium/Agrobacterium group; Agrobacterium
Glycoside Hydrolases (GH) in 49 proteins; GlycosylTransferases (GT) in 52 proteins; Polysaccharide Lyases (PL) in 4 proteins; Carbohydrate Esterases (CE) in 4 proteins; Carbohydrate-Binding Modules (CBM) in 9 proteins

GH1
  RMR10_023445 [XUY35142.1]
GH2
  RMR10_007700 [XUY33448.1]
  RMR10_013620 [XUY31700.1]
GH3
  RMR10_018360 [XUY34229.1]
  RMR10_008155 (NagZ) [XUY30692.1]
GH4
  RMR10_016115 [XUY33816.1]
  RMR10_016090 [XUY33811.1]
GH8
  RMR10_021250 [XUY34754.1]
GH13
  RMR10_002125 [XUY32426.1]
  RMR10_017600 (TreY) [XUY34082.1]
  RMR10_010950 [XUY31208.1]
GH16
  RMR10_018145 [XUY34186.1]
  RMR10_021095 [XUY34726.1]
GH19
  RMR10_003920 [XUY32754.1]
GH23
  RMR10_026085 [XUY35676.1]
  RMR10_026105 [XUY35680.1]
  RMR10_009780 [XUY30989.1]
  RMR10_009805 [XUY30993.1]
  RMR10_004780 [XUY32917.1]
  RMR10_018935 [XUY34333.1]
GH25
  RMR10_009820 [XUY30996.1]
  RMR10_000700 [XUY32160.1]
GH28
  RMR10_018760 [XUY34299.1]
GH32
  RMR10_003865 [XUY32745.1]
GH33
  RMR10_021400 [XUY34782.1]
GH36
  RMR10_018985 [XUY34342.1]
GH42
  RMR10_024205 [XUY35481.1]
  RMR10_018995 [XUY34344.1]
GH43+CBM91
  RMR10_023460 [XUY35144.1]
GH51
  RMR10_022300 [XUY35269.1]
GH88
  RMR10_016725 [XUY33922.1]
GH102
  RMR10_014850 (MltA) [XUY31929.1]
GH103
  RMR10_012440 [XUY33614.1]
  RMR10_015455 [XUY32031.1]
  RMR10_019700 [XUY34476.1]
  RMR10_009825 [XUY30997.1]
GH144
  RMR10_019745 [XUY34485.1]
GH148
  RMR10_019220 [XUY34385.1]
GH154
  RMR10_016745 [XUY33926.1]
GHnc
  RMR10_001910 [XUY32386.1]
  RMR10_004030 [XUY32774.1]
  RMR10_011640 [XUY33606.1]
GT1
  RMR10_013690 [XUY31713.1]
  RMR10_013700 [XUY31715.1]
GT2
  RMR10_017330 [XUY34036.1]
  RMR10_021085 [XUY34724.1]
  RMR10_021110 [XUY34729.1]
  RMR10_021240 (BcsA) [XUY34752.1]
  RMR10_021075 [XUY34722.1]
  RMR10_004260 [XUY32818.1]
  RMR10_019225 [XUY34386.1]
  RMR10_021120 [XUY34731.1]
  RMR10_003190 [XUY32619.1]
  RMR10_021080 [XUY34723.1]
  RMR10_001515 [XUY32312.1]
GT4
  RMR10_019555 [XUY34448.1]
  RMR10_013655 [XUY33629.1]
  RMR10_019550 [XUY34447.1]
  RMR10_010405 [XUY31110.1]
  RMR10_015690 (fragment) [XUY33736.1]
  RMR10_019545 [XUY34446.1]
  RMR10_013695 [XUY31714.1]
  RMR10_019540 [XUY34445.1]
  RMR10_010410 [XUY31111.1]
  RMR10_019190 [XUY34379.1]
  RMR10_015675 [XUY33733.1]
  RMR10_019175 [XUY34376.1]
  RMR10_002295 [XUY32456.1]
  RMR10_011820 [XUY31370.1]
  RMR10_010960 [XUY31210.1]
GT4+GH1
  RMR10_011825 [XUY31371.1]
GT5
  RMR10_012675 (GlgA) [XUY31528.1]
GT11
  RMR10_010445 (fragment) [XUY33591.1]
GT14
  RMR10_019240 [XUY34389.1]
GT19
  RMR10_007765 (LpxB) [XUY33461.1]
GT25
  RMR10_010415 [XUY31112.1]
  RMR10_010450 [XUY31118.1]
  RMR10_009575 [XUY30950.1]
GT28
  RMR10_009710 (MurG) [XUY30976.1]
GT30
  RMR10_002460 (WaaA) [XUY32484.1]
GT35
  RMR10_012660 [XUY31525.1]
GT41
  RMR10_001830 [XUY32370.1]
  RMR10_001860 [XUY32376.1]
GT51
  RMR10_014145 (MtgA) [XUY31798.1]
  RMR10_007100 [XUY33336.1]
  RMR10_018820 (PbpC) [XUY34311.1]
  RMR10_003800 [XUY32732.1]
  RMR10_015400 [XUY32021.1]
GT83
  RMR10_021160 [XUY34738.1]
GT84+GH189+GH94
  RMR10_014225 [XUY31814.1]
GT107
  RMR10_015680 [XUY33734.1]
GT119
  RMR10_009715 (FtsW) [XUY30977.1]
GTnc
  RMR10_010430 (fragment) [XUY31115.1]
  RMR10_011810 [XUY31369.1]
PL5
  RMR10_023815 [XUY35414.1]
  RMR10_017280 [XUY34026.1]
PL33
  RMR10_016710 [XUY33919.1]
PLnc
  RMR10_014750 (fragment) [XUY31911.1]
CE4
  RMR10_011125 (PuuE) [XUY31241.1]
  RMR10_011505 [XUY31313.1]
CE9
  RMR10_020590 (NagA) [XUY35249.1]
CE11
  RMR10_009670 (LpxC) [XUY30968.1]
CBM48+GH13
  RMR10_021680 (TreZ) [XUY34837.1]
  RMR10_012665 (GlgB) [XUY31526.1]
  RMR10_008835 (GlgX) [XUY30816.1]
  RMR10_012685 (GlgX) [XUY31530.1]
CBM50
  RMR10_012580 [XUY31511.1]
  RMR10_005000 [XUY32957.1]
CBM50+CBM50
  RMR10_008110 [XUY33573.1]
CBMnc
  RMR10_004310 [XUY32828.1]